L-tyrosine biosynthesis in Mytilinidion resinicola

Class: Amino-acid biosynthesis. Proteins placed by automatic annotation (unreviewed entries).

Sub-pathway: (4-hydroxyphenyl)pyruvate from prephenate (NADP(+) route)
Step 1 of 1: prephenate dehydrogenase (NADP(+)) (EC 1.3.1.13). Genes: BDZ99DRAFT_459522 (A0A6A6YXS8)
  prephenate + NADP(+) = 3-(4-hydroxyphenyl)pyruvate + CO2 + NADPH [RHEA:21640]
